MapMan bin: Enzyme classification > EC_3 hydrolases > EC_3.1 hydrolase acting on ester bond
Species: Schrenkiella parvula
Database: MapMan bin assignment (PLAZA 5.0)
Identifier: 50.3.1
Parent bin: Enzyme classification > EC_3 hydrolases

Genes assigned to this bin (18):
Sp5g02890, Sp6g27230, Sp3g02070, Sp5g18220, Sp1g09860, Sp2g27470, Sp7g30670, Sp7g19730, Sp3g22170, Sp7g16710, Sp4g23810, Sp5g23340, Sp7g16700, Sp7g10940, Sp4g12100, SpUn1292_0010, Sp2g12060, Sp7g16720
